# Chromatin organisation > post-translational histone modification > histone deacetylation > HD1 histone deacetylase family

Organism: Brassica napus
Source: MapMan bin assignment (PLAZA 5.0)

Chromatin organisation > post-translational histone modification > histone deacetylation > HD1 histone deacetylase family > class-I histone deacetylase activities (62):
- C05p08580
- A03p66060
- C04p06550
- C06p43930
- C08p42650
- A06p21770
- C01p36580
- BNapus_Darmor_BZH_scaffold_78p00920
- A03p25260
- A01p40790
- C05p51410
- A07p40680
- BNapus_Darmor_BZH_scaffold_119p00100
- C03p04350
- C03p07890
- A10p28300
- A08p29850
- C02p32230
- C09p09170
- C08p19400
- A07p16570
- BNapus_Darmor_BZH_scaffold_97p00340
- C06p36350
- BNapus_Darmor_BZH_scaffold_133p00100
- C05p17730
- A03p03860
- A09p08110
- A06p27340
- A09p09440
- A03p67710
- A09p65890
- A05p05600
- A02p19680
- A09p45310
- A07p16580
- C08p23270
- C06p49070
- C08p23240
- A07p36470
- C05p17710
- A06p19430
- A06p15470
- A07p31240
- A06p15490
- A09p59400
- C02p07460
- C07p46850
- C03p63520
- A02p02840
- A06p19460
- C08p23250
- C09p11120
- A06p07090
- C09p68560
- A06p29840
- C08p27500
- A01p28910
- A03p06900
- C08p49990
- C03p30120
- A03p48760
- C03p69490

Chromatin organisation > post-translational histone modification > histone deacetylation > HD1 histone deacetylase family > class-II histone deacetylase (14):
A01p04800, A02p41350, A02p41380, A03p40690, A03p46750, A05p31110, A09p07210, A09p65890, C01p05210, C03p49480, C05p47110, C07p44790, C08p49990, C09p08060

Chromatin organisation > post-translational histone modification > histone deacetylation > HD1 histone deacetylase family > class-III histone deacetylase (2):
A06p36540 C07p41940

Identifier: 12.3.2.1
Parent bin: Chromatin organisation > post-translational histone modification > histone deacetylation
Child terms with annotated genes: Chromatin organisation > post-translational histone modification > histone deacetylation > HD1 histone deacetylase family > class-I histone deacetylase activities (62); Chromatin organisation > post-translational histone modification > histone deacetylation > HD1 histone deacetylase family > class-II histone deacetylase (14); Chromatin organisation > post-translational histone modification > histone deacetylation > HD1 histone deacetylase family > class-III histone deacetylase (2)
